L-leucine biosynthesis

Organism: Saccharomyces cerevisiae S288C
Source: YeastCyc 27.5
This pathway was predicted computationally in this organism.

Identifier: LEUSYN-PWY
Pathway class: L-leucine Biosynthesis
Part of: superpathway of branched chain amino acid biosynthesis
Linked pathways: 3-methyl-2-oxobutanoate -> L-valine biosynthesis
Evidence: computational
References: PMID 12626680

Reactions in order:
1. 3-methyl-2-oxobutanoate + acetyl-CoA + H2O => H+ + (2S)-2-isopropylmalate + coenzyme A (EC 2.3.3.13; 2-ISOPROPYLMALATESYN-RXN)
   enzyme: alpha-isopropylmalate synthase, minor isozyme, encoded by LEU9 (YOR108W)
   enzyme: alpha-isopropylmalate synthase, encoded by LEU4 (YNL104C)
2. (2S)-2-isopropylmalate <=> 2-isopropylmaleate + H2O (EC 4.2.1.33; 3-ISOPROPYLMALISOM-RXN)
   enzyme: isopropylmalate isomerase, encoded by LEU1 (YGL009C)
3. 2-isopropylmaleate + H2O <=> (2R,3S)-3-isopropylmalate (EC 4.2.1.33; RXN-8991)
   enzyme: isopropylmalate isomerase, encoded by LEU1 (YGL009C)
4. (2R,3S)-3-isopropylmalate + NAD+ => (2S)-2-isopropyl-3-oxosuccinate + NADH + H+ (EC 1.1.1.85; 3-ISOPROPYLMALDEHYDROG-RXN)
   enzyme: 3-isopropylmalate dehydrogenase monomer, encoded by LEU2 (YCL018W)
5. H+ + (2S)-2-isopropyl-3-oxosuccinate => 4-methyl-2-oxopentanoate + CO2 (RXN-7800; spontaneous)
6. L-glutamate + 4-methyl-2-oxopentanoate <=> L-leucine + 2-oxoglutarate (EC 2.6.1.6, 2.6.1.42; BRANCHED-CHAINAMINOTRANSFERLEU-RXN)
   enzyme: branched-chain amino acid transaminase, encoded by BAT2 (YJR148W); evidence: PMID 8798704, 10989445, 8702755
   enzyme: L-leucine:2-oxoglutarate aminotransferase, encoded by BAT1 (YHR208W); evidence: experimental, PMID 8798704, 8702755

Genes (6): LEU9, LEU4, LEU1, LEU2, BAT2, BAT1
